# Predicted complex MUCL1-OR13C3-SCGB1D1
Organism: Homo sapiens
Complex Portal accession: CPX-12057

Components:
SCGB1D1 (Secretoglobin family 1D member 1, UniProt O95968)
OR13C3 (Olfactory receptor 13C3, UniProt Q8NGS6)
MUCL1 (Mucin-like protein 1, UniProt Q96DR8)

hu.MAP: huMAP3_05709.1
Evidence: machine learning method evidence used in automatic assertion (ECO:0008004)